AMP biosynthesis via salvage pathway in Hafnia paralvei

Class: Purine metabolism. Proteins placed by automatic annotation (unreviewed entries).

Sub-pathway: AMP from ADP
Step 1 of 1: adenylate kinase (EC 2.7.4.3). Genes: adk (CJD50_20835, A0A2A2M7V7)
  AMP + ATP = 2 ADP [RHEA:12973]

Sub-pathway: AMP from adenine
Step 1 of 1: adenine phosphoribosyltransferase (EC 2.4.2.7). Genes: apt (CJD50_20790, A0A2A2M7F3)
  AMP + diphosphate = 5-phospho-alpha-D-ribose 1-diphosphate + adenine [RHEA:16609]
